Pectin degradation in Roseateles asaccharophilus

Class: Glycan metabolism. Proteins placed by automatic annotation (unreviewed entries).

Sub-pathway: 2-dehydro-3-deoxy-D-gluconate from pectin
Step 4 of 5: 5-dehydro-4-deoxy-D-glucuronate isomerase (EC 5.3.1.17). Genes: kduI (DFR39_10887, A0A4R6MWY0)
  5-dehydro-4-deoxy-D-glucuronate = 3-deoxy-D-glycero-2,5-hexodiulosonate [RHEA:23896]
